Pathway: Glutathione metabolism - Borrelia anserina
KEGG pathway bane00480
Organism: Borrelia anserina (Prokaryotes > Bacteria > Spirochaetota > Borrelia)
Projected from a reference pathway through KEGG orthologs, so not all of it need apply to this organism.
Class: Metabolism > Metabolism of other amino acids

Reactions
- Cys-Gly => Glycine + L-Cysteine. Cys-Gly + H2O <=> L-Cysteine + Glycine (R00899, EC 3.4.13.-). Catalysed by dipeptidase D: N187_02975.
- R-S-Cysteinylglycine => S-Substituted L-cysteine + Glycine. R-S-Cysteinylglycine + H2O <=> S-Substituted L-cysteine + Glycine (R04951, EC 3.4.13.-). Catalysed by dipeptidase D: N187_02975.
- NADP+ => NADPH. 6-Phospho-D-gluconate + NADP+ <=> D-Ribulose 5-phosphate + CO2 + NADPH + H+ (R01528, EC 1.1.1.44). Catalysed by 6-phosphogluconate dehydrogenase: N187_02760.
- NADP+ => NADPH. beta-D-Glucose 6-phosphate + NADP+ <=> D-Glucono-1,5-lactone 6-phosphate + NADPH + H+ (R02736, EC 1.1.1.363, 1.1.1.49). Catalysed by glucose-6-phosphate 1-dehydrogenase: N187_03140.
